LPS lipid A biosynthesis in Mycolicibacterium sarraceniae

Class: Bacterial outer membrane biogenesis. Proteins placed by automatic annotation (unreviewed entries).

Member: glucosamine-1-phosphate N-acetyltransferase (EC 2.3.1.157); UDP-N-acetylglucosamine diphosphorylase (EC 2.7.7.23). Genes: glmU (MSAR_06740, A0A7I7SLA3)
  alpha-D-glucosamine 1-phosphate + acetyl-CoA = N-acetyl-alpha-D-glucosamine 1-phosphate + CoA + H(+) [RHEA:13725]
  N-acetyl-alpha-D-glucosamine 1-phosphate + UTP + H(+) = UDP-N-acetyl-alpha-D-glucosamine + diphosphate [RHEA:13509]
